# Sulfur relay system - Alkalicoccobacillus gibsonii
KEGG pathway bgi04122
Organism: Alkalicoccobacillus gibsonii (Prokaryotes > Bacteria > Bacilli > Alkalicoccobacillus)
The steps and any description are KEGG's general ones. This genome's genes are matched to them by orthology.
Class: Genetic Information Processing > Folding, sorting and degradation

Ubiquitin and ubiquitin-like proteins (Ubls) are signalling messengers that control many cellular functions, such as cell proliferation, apoptosis, and DNA repair. It is suggested that Ub-protein modification evolved from prokaryotic sulfurtransfer systems. Molybdenum cofactor (Moco) and thiamin are sulfur-containing cofactors whose biosynthesis includes a key sulfur transfer step that uses unique sulfur carrier proteins, MoaD and ThiS. Ubiquitin, MoaD, and ThiS are all structurally related proteins whose C-termini are activated through adenylation by homologous E1-like enzymes. s2T biosynthesis may share similar chemistry with Moco and thiamin synthesis. In Saccharomyces cerevisiae, Urm1 and Uba4 function as part of a ubl protein conjugation system, though they have sequence homology to bacterial sulfur-transfer enzymes and the ability to function in sulfur transfer.

Interactions and regulation (reference wiring, genes placed by orthology):
  BGM20_08755 [iscS]/BGM20_07660 [iscS]/BGM20_07860 [iscS] activates BGM20_07085 [tusA].
  BGM20_01520 [moaD] binds BGM20_01500 [moeB].
  BGM20_01520 [moaD] activates BGM20_01515 [MOCS2B].
  BGM20_08755 [iscS]/BGM20_07660 [iscS]/BGM20_07860 [iscS] activates BGM20_01500 [moeB].
  BGM20_08755 [iscS]/BGM20_07660 [iscS]/BGM20_07860 [iscS] activates BGM20_08750 [thiI].
  BGM20_08750 [thiI] binds BGM20_00075 [thiF]/BGM20_21155 [thiF].
  BGM20_00065 [thiS]/BGM20_21145 [thiS] activates BGM20_00075 [thiF]/BGM20_21155 [thiF].

Genes:
  BGM20_08755: cysteine desulfurase NifS [K04487; EC 2.8.1.7]
  BGM20_07660: cysteine desulfurase NifS [K04487; EC 2.8.1.7]
  BGM20_07860: cysteine desulfurase [K04487; EC 2.8.1.7]
  BGM20_07085: hypothetical protein [K04085; EC 2.8.1.-]
  BGM20_07655: tRNA 2-thiouridine(34) synthase MnmA [K00566; EC 2.8.1.13]
  BGM20_01515: molybdenum cofactor biosynthesis protein MoaE [K03635; EC 2.8.1.12]
  BGM20_12560: cyclic pyranopterin phosphate synthase [K03639; EC 4.1.99.22]
  BGM20_01520: molybdopterin converting factor subunit 1 [K03636]
  BGM20_01500: thiamine biosynthesis protein MoeB [K21029; EC 2.7.7.80]
  BGM20_18105: molybdenum cofactor biosynthesis protein C [K03637; EC 4.6.1.17]
  BGM20_08690: molybdenum cofactor biosynthesis protein [K03638; EC 2.7.7.75]
  BGM20_08750: tRNA 4-thiouridine(8) synthase ThiI [K03151; EC 2.8.1.4]
  BGM20_00065: thiamine biosynthesis protein ThiS [K03154]
  BGM20_21145: thiamine biosynthesis protein ThiS [K03154]
  BGM20_00075: thiamine biosynthesis protein MoeB [K03148; EC 2.7.7.73]
  BGM20_21155: thiamine biosynthesis protein MoeB [K03148; EC 2.7.7.73]
